One subsystem of EMBL GEMs Paenirhodobacter enshiensis DW2 9, a genome-scale metabolic model of Paenirhodobacter enshiensis DW2 9: 3 reactions and 3 genes.
The model file names no subsystems; reactions are grouped by the subsystem or pathway that their identifiers have in BiGG, VMH, KEGG or MetaCyc, so a group may be only a fragment of its pathway.

1. Glycerol-3-phosphate dehydrogenase (FAD), EC 1.1.99.5
   Flavin adenine dinucleotide oxidized + Glycerol 3-phosphate -> Dihydroxyacetone phosphate + Flavin adenine dinucleotide reduced  (cytosol)
   Genes: WP_036633783.1

2. 3-oxoacid CoA-transferase (Succinyl-CoA: acetoacetate), EC 2.8.3.5
   Acetoacetate + Succinyl-CoA -> Acetoacetyl-CoA + Succinate  (cytosol)
   Genes: WP_036639244.1

3. Pyruvate,phosphate dikinase., EC 2.7.9.1
   ATP + Phosphate + Pyruvate -> AMP + H+ + Phosphoenolpyruvate + Diphosphate  (cytosol)
   Genes: WP_036633939.1

Genes: WP_036633783.1, WP_036639244.1, WP_036633939.1

Subsystem: Central Metabolism